EMBL GEMs Porphyromonas cangingivalis JCM 15983: Transport, Outer Membrane Porin
Organism: Porphyromonas cangingivalis JCM 15983
49 reactions and 3 genes.
The model file names no subsystems; reactions are grouped by the subsystem or pathway that their identifiers have in BiGG, VMH, KEGG or MetaCyc, so a group may be only a fragment of its pathway.

1. Meso-2,6-Diaminoheptanedioate transport via diffusion (extracellular to periplasm)
   Meso-2,6-Diaminoheptanedioate [extracellular space] <=> Meso-2,6-Diaminoheptanedioate [periplasm]

2. LalaDgluMdap (tripeptide) transport via diffusion (extracellular to periplasm)
   L-alanine-D-glutamate-meso-2,6-diaminoheptanedioate [extracellular space] <=> L-alanine-D-glutamate-meso-2,6-diaminoheptanedioate [periplasm]

3. 4-hydroxy-benzyl alcohol transport via diffusion (extracellular to periplasm)
   4-Hydroxy-benzyl alcohol [extracellular space] <=> 4-Hydroxy-benzyl alcohol [periplasm]
   Genes: WP_025836606.1 or WP_025838814.1

4. Acetate transport via diffusion (extracellular to periplasm)
   Acetate [extracellular space] <=> Acetate [periplasm]
   Genes: WP_025836606.1 or WP_025838814.1

5. Adenine transport via diffusion (extracellular to periplasm)
   Adenine [extracellular space] <=> Adenine [periplasm]

6. GlcNAc-anhMurNAc transport via diffusion (extracellular to periplasm)
   N-Acetyl-D-glucosamine(anhydrous)N-Acetylmuramic acid [extracellular space] <=> N-Acetyl-D-glucosamine(anhydrous)N-Acetylmuramic acid [periplasm]

7. Arsenite transport via diffusion (extracellular to periplasm)
   Arsenite [extracellular space] <=> Arsenite [periplasm]

8. Butyrate transport via diffusion (extracellular to periplasm)
   Butyrate (n-C4:0) [extracellular space] <=> Butyrate (n-C4:0) [periplasm]
   Genes: WP_025836606.1 or WP_025838814.1

9. Calcium (Ca+2) transport via diffusion (extracellular to periplasm), EC 3.6.3.8
   Calcium [extracellular space] <=> Calcium [periplasm]
   Genes: WP_025836606.1 or WP_025838814.1

10. Cadmium (Cd+2) transport via diffusion (extracellular to periplasm)
   Cadmium [extracellular space] <=> Cadmium [periplasm]
   Genes: WP_025836606.1 or WP_025838814.1

11. Chloride (Cl-1) transport via diffusion (extracellular to periplasm)
   Chloride [extracellular space] <=> Chloride [periplasm]
   Genes: WP_025836606.1 or WP_025838814.1

12. CO2 transport via diffusion (extracellular to periplasm)
   CO2 [extracellular space] <=> CO2 [periplasm]
   Genes: WP_025836606.1 or WP_025838814.1

13. Cobalt (Co+2) transport via diffusion (extracellular to periplasm)
   Co2+ [extracellular space] <=> Co2+ [periplasm]
   Genes: WP_025836606.1 or WP_025838814.1

14. Copper (Cu+2) transport via diffusion (extracellular to periplasm)
   Cu2+ [extracellular space] <=> Cu2+ [periplasm]
   Genes: WP_025836606.1 or WP_025838814.1

15. Decanoate transport via diffusion (extracellular to periplasm)
   Decanoate (n-C10:0) [extracellular space] <=> Decanoate (n-C10:0) [periplasm]

16. Ethanol transport via diffusion (extracellular to periplasm)
   Ethanol [extracellular space] <=> Ethanol [periplasm]
   Genes: WP_025836606.1 or WP_025838814.1

17. Formaldehyde transport via diffusion (extracellular to periplasm)
   Formaldehyde [extracellular space] <=> Formaldehyde [periplasm]

18. Iron (II) transport via diffusion (extracellular to periplasm)
   Fe2+ [extracellular space] <=> Fe2+ [periplasm]
   Genes: WP_025836606.1 or WP_025838814.1

19. Iron (III) transport via diffusion (extracellular to periplasm)
   Fe3+ [extracellular space] <=> Fe3+ [periplasm]
   Genes: WP_025836606.1 or WP_025838814.1

20. Formate transport via diffusion (extracellular to periplasm)
   Formate [extracellular space] <=> Formate [periplasm]
   Genes: WP_025836606.1 or WP_025838814.1

21. Glycero-3-phosphoethanolamine transport via diffusion (extracellular to periplasm)
   Sn-Glycero-3-phosphoethanolamine [extracellular space] <=> Sn-Glycero-3-phosphoethanolamine [periplasm]

22. D-glucuronat transport via diffusion (extracellular to periplasm)
   D-Glucuronate [extracellular space] <=> D-Glucuronate [periplasm]
   Genes: WP_025836606.1 or WP_025838814.1

23. Glycerol-3-phosphate transport via diffusion (extracellular to periplasm)
   Glycerol 3-phosphate [extracellular space] <=> Glycerol 3-phosphate [periplasm]

24. Glycerol transport via diffusion (extracellular to periplasm)
   Glycerol [extracellular space] <=> Glycerol [periplasm]
   Genes: WP_025836606.1 or WP_025838814.1

25. H2O transport via diffusion (extracellular to periplasm)
   H2O [extracellular space] <=> H2O [periplasm]
   Genes: WP_025836606.1 or WP_025838814.1 or WP_051522823.1 (can also be spontaneous)

26. Hydrogen transport via diffusion (extracellular to periplasm)
   H2 [extracellular space] <=> H2 [periplasm]
   Genes: WP_025836606.1 or WP_025838814.1

27. Proton transport via diffusion (extracellular to periplasm)
   H+ [extracellular space] <=> H+ [periplasm]
   Genes: WP_025836606.1 or WP_025838814.1

28. Hypoxanthine transport via diffusion (extracellular to periplasm)
   Hypoxanthine [extracellular space] <=> Hypoxanthine [periplasm]
   Genes: WP_025836606.1 or WP_025838814.1

29. Potassium transport via diffusion (extracellular to periplasm)
   Potassium [extracellular space] <=> Potassium [periplasm]
   Genes: WP_025836606.1 or WP_025838814.1

30. L-leucine transport via diffusion (extracellular to periplasm)
   L-Leucine [extracellular space] <=> L-Leucine [periplasm]
   Genes: WP_025836606.1 or WP_025838814.1

31. L-lysine transport via diffusion (extracellular to periplasm)
   L-Lysine [extracellular space] <=> L-Lysine [periplasm]
   Genes: WP_025836606.1 or WP_025838814.1

32. Methanol transport via diffusion (extracellular to periplasm)
   Methanol [extracellular space] <=> Methanol [periplasm]
   Genes: WP_025836606.1 or WP_025838814.1

33. Magnesium (Mg+2) transport via diffusion (extracellular to periplasm)
   Magnesium [extracellular space] <=> Magnesium [periplasm]
   Genes: WP_025836606.1 or WP_025838814.1

34. Manganese (Mn+2) transport via diffusion (extracellular to periplasm)
   Mn2+ [extracellular space] <=> Mn2+ [periplasm]
   Genes: WP_025836606.1 or WP_025838814.1

35. Sodium transport via diffusion (extracellular to periplasm)
   Sodium [extracellular space] <=> Sodium [periplasm]
   Genes: WP_025836606.1 or WP_025838814.1

36. Ammonia transport via diffusion (extracellular to periplasm)
   Ammonium [extracellular space] <=> Ammonium [periplasm]
   Genes: WP_025836606.1 or WP_025838814.1 (can also be spontaneous)

37. Nickel transport via diffusion (extracellular to periplasm)
   Nickel [extracellular space] <=> Nickel [periplasm]
   Genes: WP_025836606.1 or WP_025838814.1

38. Nitrite transport via diffusion (extracellular to periplasm)
   Nitrite [extracellular space] <=> Nitrite [periplasm]
   Genes: WP_025836606.1 or WP_025838814.1

39. Nitrate transport via diffusion (extracellular to periplasm)
   Nitrate [extracellular space] <=> Nitrate [periplasm]
   Genes: WP_025836606.1 or WP_025838814.1

40. Octanoate transport via diffusion (extracellular to periplasm)
   Octanoate (n-C8:0) [extracellular space] <=> Octanoate (n-C8:0) [periplasm]

41. Phosphate transport via diffusion (extracellular to periplasm)
   Phosphate [extracellular space] <=> Phosphate [periplasm]
   Genes: WP_025836606.1 or WP_025838814.1

42. Propionate transport via diffusion
   Propionate (n-C3:0) [extracellular space] <=> Propionate (n-C3:0) [periplasm]
   Genes: WP_025836606.1 or WP_025838814.1

43. L-Prolinylglycine transport via diffusion (extracellular to periplasm)
   L-Prolinylglycine [extracellular space] <=> L-Prolinylglycine [periplasm]

44. Pyruvate transport via diffusion (extracellular to periplasm)
   Pyruvate [extracellular space] <=> Pyruvate [periplasm]
   Genes: WP_025836606.1 or WP_025838814.1

45. Sulfate transport via diffusion (extracellular to periplasm)
   Sulfate [extracellular space] <=> Sulfate [periplasm]
   Genes: WP_025836606.1 or WP_025838814.1

46. Spermidine transport via diffusion (extracellular to periplasm)
   Spermidine [extracellular space] <=> Spermidine [periplasm]

47. UDP-D-glucuronate transport via diffusion (extracellular to periplasm)
   UDP-D-glucuronate [extracellular space] <=> UDP-D-glucuronate [periplasm]

48. L-valine transport via diffusion (extracellular to periplasm)
   L-Valine [extracellular space] <=> L-Valine [periplasm]
   Genes: WP_025836606.1 or WP_025838814.1

49. Zinc (Zn+2) transport via diffusion (extracellular to periplasm)
   Zinc [extracellular space] <=> Zinc [periplasm]
   Genes: WP_025836606.1 or WP_025838814.1